# RNA processing > organelle machinery > RNA modification > C-to-U RNA editing > PPR-type RNA editing factor activities > RNA editing factor (DEK36)

Organism: Avicennia marina
Source: MapMan bin assignment (PLAZA 5.0)

Genes assigned to this bin (1):
- MSTRG.7573

Identifier: 16.11.3.3.4.36
Parent bin: RNA processing > organelle machinery > RNA modification > C-to-U RNA editing > PPR-type RNA editing factor activities
